MapMan bin: RNA processing > pre-mRNA splicing > U2-type-intron-specific major spliceosome > U1 small nuclear ribonucleoprotein particle (snRNP) > accessory protein activities
Species: Chara braunii
Database: MapMan bin assignment (PLAZA 5.0)
Identifier: 16.2.1.1.5
Parent bin: RNA processing > pre-mRNA splicing > U2-type-intron-specific major spliceosome > U1 small nuclear ribonucleoprotein particle (snRNP)
Child terms with annotated genes: RNA processing > pre-mRNA splicing > U2-type-intron-specific major spliceosome > U1 small nuclear ribonucleoprotein particle (snRNP) > accessory protein activities > pre-mRNA splicing factor (RBM25) (1); RNA processing > pre-mRNA splicing > U2-type-intron-specific major spliceosome > U1 small nuclear ribonucleoprotein particle (snRNP) > accessory protein activities > pre-mRNA-processing protein (LUC7) (2); RNA processing > pre-mRNA splicing > U2-type-intron-specific major spliceosome > U1 small nuclear ribonucleoprotein particle (snRNP) > accessory protein activities > pre-mRNA-processing protein (PRP39) (1); RNA processing > pre-mRNA splicing > U2-type-intron-specific major spliceosome > U1 small nuclear ribonucleoprotein particle (snRNP) > accessory protein activities > pre-mRNA-processing protein (PRP40A/B) (1); RNA processing > pre-mRNA splicing > U2-type-intron-specific major spliceosome > U1 small nuclear ribonucleoprotein particle (snRNP) > accessory protein activities > pre-mRNA-processing protein (PRP40C) (1)

RNA processing > pre-mRNA splicing > U2-type-intron-specific major spliceosome > U1 small nuclear ribonucleoprotein particle (snRNP) > accessory protein activities > pre-mRNA splicing factor (RBM25) (1):
CBR_g45271

RNA processing > pre-mRNA splicing > U2-type-intron-specific major spliceosome > U1 small nuclear ribonucleoprotein particle (snRNP) > accessory protein activities > pre-mRNA-processing protein (LUC7) (2):
CBR_g19666 CBR_g36466

RNA processing > pre-mRNA splicing > U2-type-intron-specific major spliceosome > U1 small nuclear ribonucleoprotein particle (snRNP) > accessory protein activities > pre-mRNA-processing protein (PRP39) (1):
CBR_g40786

RNA processing > pre-mRNA splicing > U2-type-intron-specific major spliceosome > U1 small nuclear ribonucleoprotein particle (snRNP) > accessory protein activities > pre-mRNA-processing protein (PRP40A/B) (1):
CBR_g3786

RNA processing > pre-mRNA splicing > U2-type-intron-specific major spliceosome > U1 small nuclear ribonucleoprotein particle (snRNP) > accessory protein activities > pre-mRNA-processing protein (PRP40C) (1):
CBR_g3777
